# leptin system pathway

Organism: Pan paniscus
Source: Rat Genome Database Pathway Ontology annotations
Evidence codes: ISO sequence orthology

Leptin acts on two populations of hypothalamic neurons that express orexigenic (feeding inducing) and anorexigenic genes, respectively. Leptin reduces the expression of genes from the former and enhances the expression of genes from the latter neurons. The leptin mediated response acts primarily via Jak-dependent activation of STAT.

Genes annotated directly (10):
- IRS1 (insulin receptor substrate 1): ISO PMID:15316008
- IRS2 (insulin receptor substrate 2): ISO PMID:15316008
- JAK2 (Janus kinase 2): ISO PMID:15316008; ISO PMID:17010638
- LEP (leptin): ISO PMID:11102451; ISO PMID:12079865; ISO PMID:17010638
- LEPR (leptin receptor): ISO PMID:11102451; ISO PMID:12079865; ISO PMID:17010638
- PTPN1 (protein tyrosine phosphatase non-receptor type 1): ISO PMID:15821101
- PTPN11 (protein tyrosine phosphatase non-receptor type 11): ISO PMID:17872473
- SH2B1 (SH2B adaptor protein 1): ISO PMID:15316008
- SOCS3 (suppressor of cytokine signaling 3): ISO PMID:17010638
- STAT3 (signal transducer and activator of transcription 3): ISO PMID:17010638

Further genes annotated to more specific terms (1):
INSR

Identifier: PW:0000363
Parent terms: is a peptide and protein hormone signaling pathway; part of energy homeostasis pathway
Child terms with annotated genes: altered leptin system pathway (3)
